Organism: Spiribacter salinus M19-40, genome GCF_000319575.2 (Gammaproteobacteria); 22 of 26 orthologous groups of one pathway present.

- AlaS, Alanyl-tRNA synthetase (COG0013; EC 6.1.1.7): SPISAL_RS03850 (WP_016353156.1, 867 aa)
- ArgS, Arginyl-tRNA synthetase (COG0018; EC 6.1.1.19): SPISAL_RS01220 (WP_016352650.1, 586 aa)
- AspS, Aspartyl-tRNA synthetase (COG0173; EC 6.1.1.12): SPISAL_RS01970 (WP_016352800.1, 592 aa)
- CysS, Cysteinyl-tRNA synthetase (COG0215; EC 6.1.1.16): SPISAL_RS06475 (WP_016353677.1, 460 aa)
- GatA, Asp-tRNAAsn/Glu-tRNAGln amidotransferase A subunit or related amidase (COG0154; EC 6.3.5.7): SPISAL_RS05955 (WP_016353572.1, 452 aa), SPISAL_RS07230 (WP_016353824.1, 485 aa)
- GatB, Asp-tRNAAsn/Glu-tRNAGln amidotransferase B subunit (COG0064): SPISAL_RS07225 (WP_016353823.1, 477 aa)
- GatC, Asp-tRNAAsn/Glu-tRNAGln amidotransferase C subunit (COG0721): SPISAL_RS07235 (WP_016353825.1, 95 aa)
- GlyS, Glycyl-tRNA synthetase beta subunit (COG0751; EC 6.1.1.14): SPISAL_RS00035 (WP_016352415.1, 696 aa)
- GlyQ, Glycyl-tRNA synthetase alpha subunit (COG0752; EC 6.1.1.14): SPISAL_RS00040 (WP_016352416.1, 301 aa)
- HisS, Histidyl-tRNA synthetase (COG0124; EC 6.1.1.21): SPISAL_RS03040 (WP_016353000.1, 424 aa)
- IleS, Isoleucyl-tRNA synthetase (COG0060; EC 6.1.1.5): SPISAL_RS06805 (WP_041389821.1, 939 aa)
- LeuS, Leucyl-tRNA synthetase (COG0495; EC 6.1.1.4): SPISAL_RS07375 (WP_016353853.1, 863 aa)
- LysU, Lysyl-tRNA synthetase (class II) (COG1190; EC 6.1.1.6): SPISAL_RS05650 (WP_016353514.1, 501 aa)
- MetG, Methionyl-tRNA synthetase (COG0143; EC 6.1.1.10): SPISAL_RS02500 (WP_016352902.1, 550 aa)
- PheS, Phenylalanyl-tRNA synthetase alpha subunit (COG0016; EC 6.1.1.20): SPISAL_RS03595 (WP_144060376.1, 340 aa)
- PheT, Phenylalanyl-tRNA synthetase beta subunit (COG0072; EC 6.1.1.20): SPISAL_RS03600 (WP_016353108.1, 792 aa)
- ProS, Prolyl-tRNA synthetase (COG0442; EC 6.1.1.15): SPISAL_RS02580 (WP_016352918.1, 576 aa)
- SerS, Seryl-tRNA synthetase (COG0172; EC 6.1.1.11): SPISAL_RS05885 (WP_016353558.1, 427 aa)
- TrpS, Tryptophanyl-tRNA synthetase (COG0180; EC 6.1.1.2): SPISAL_RS03345 (WP_016353059.1, 407 aa)
- TyrS, Tyrosyl-tRNA synthetase (COG0162; EC 6.1.1.1): SPISAL_RS07830 (WP_016353934.1, 402 aa)
- ThrS, Threonyl-tRNA synthetase (COG0441; EC 6.1.1.3): SPISAL_RS03575 (WP_016353103.1, 641 aa)
- ValS, Valyl-tRNA synthetase (COG0525; EC 6.1.1.9): SPISAL_RS02630 (WP_016352928.1, 933 aa)
Not found in this genome: AsnS (COG0017), GRS1 (COG0423), LysS (COG1384), SepRS (COG2024)

Pathway or system: Aminoacyl-tRNA synthetases.
